A KEGG organism pathway
Organism: Lemur catta (Ring-tailed lemur) (Eukaryotes > Animals > Mammals > Primates)
Derived from the reference map by orthology, which does not show that the pathway is active here.

[Interactions and regulation (reference wiring, genes placed by orthology)]
  RAC1 activates the complex of WASF1/WASF2/WASF3 + 123625117 [ABI1] + NCKAP1L/NCKAP1 + CYFIP2/CYFIP1 + BRK1/123648095 [C3ORF10].
  CYTH1 group (CYTH1, CYTH2, CYTH3, CYTH4) activates ARF6.
  ARF6 activates ARL17A/ARF1.
  ARL17A/ARF1 activates the complex of WASF1/WASF2/WASF3 + 123625117 [ABI1] + NCKAP1L/NCKAP1 + CYFIP2/CYFIP1 + BRK1/123648095 [C3ORF10].
  ARHGEF1 activates RHOA/123643616 [RHOA] and CDC42.
  CDC42 indirectly activates ACTB/ACTG1.
  RHOA/123643616 [RHOA] indirectly activates ACTB/ACTG1.
  WASF1/WASF2/WASF3 activates ACTR2 group (ACTR2, ACTR3, ACTR3B, ARPC5, ARPC5L, ARPC4, ARPC3, ARPC1B, ARPC1A, ARPC2, 123636875 [ARPC3]).
  ACTR2 group activates ACTB/ACTG1.
  MYO1D group (MYO1D, MYO1C, MYO1E, MYO1H, MYO1F, MYO1A, MYO1B, MYO1G, MYO5B, MYO5A, MYO5C, MYO6, MYO10, MYH14, MYH11, MYH9, MYH10) binds ACTB/ACTG1.
  RAC1 activates WASF2.
  WASF2 activates ACTR2 group.
  F2 activates LPAR1 group (LPAR1, LPAR2, LPAR5, F2R).
  LPAR1 group activates GNA12/GNA13.
  GNA12/GNA13 activates ARHGEF1/ARHGEF11/ARHGEF12.
  ARHGEF1/ARHGEF11/ARHGEF12 activates RHOA/123643616 [RHOA].
  RHOA/123643616 [RHOA] activates ROCK1/ROCK2.
  1-Acyl-sn-glycerol 3-phosphate activates LPAR1 group.
  NHERF1 activates EZR.
  EZR indirectly activates RHOA/123643616 [RHOA].
  TUBAL3 group (TUBAL3, TUBA8, TUBA1C, TUBA4A, 123626156 [TUBA], 123626246 [TUBA], 123626964 [TUBA], 123640422 [TUBA], 123640424 [TUBA]) inhibits ARHGEF2.
  ARHGEF2 activates RHOA/123643616 [RHOA].
  CDC42 activates WASL.
  WASL activates ACTR2 group.
  TUBB6 group (TUBB6, TUBB1, TUBB, TUBB4A, TUBB2A, TUBB4B, 123638179 [TUBB], 123638764 [TUBB]) inhibits ARHGEF2.
  IL1B activates IL1R1.
  IL1R1 activates the complex of MYD88 + TIRAP.
  PTPN6/PTPN11 inhibits TRAF6.
  TRAF6 activates the complex of TAB1/TAB2 + MAP3K7.
  The complex of TAB1/TAB2 + MAP3K7 activates the complex of IKBKB + CHUK + IKBKG by phosphorylation.
  The complex of TAB1/TAB2 + MAP3K7 indirectly activates MAPK1/MAPK3, MAPK9/MAPK10/MAPK8 and MAPK14 group (MAPK14, MAPK13, MAPK12, MAPK11).
  The complex of IKBKB + CHUK + IKBKG phosphorylates NFKBIA/NFKBIB.
  NFKBIA/NFKBIB dissociates from the complex of RELA + NFKB1.
  The complex of RELA + NFKB1 induces expression of TNF, IL1B, IL6 and CXCL8.
  MAPK9/MAPK10/MAPK8 activates FOS/JUN by phosphorylation.
  FOS/JUN induces expression of TNF, IL1B, IL6 and CXCL8.
  MAPK1/MAPK3 activates FOS/JUN by phosphorylation.
  MAPK14 group activates FOS/JUN by phosphorylation.
  NCK1/NCK2 activates WIPF2/WIPF1/WIPF3.
  WIPF2/WIPF1/WIPF3 activates WASL.
  Lipopolysaccharide activates TLR4.
  TLR4 activates the complex of MYD88 + TIRAP.
  TLR5 activates MYD88.
  MYD88 activates IRAK1/IRAK4.
  IRAK1/IRAK4 activates TRAF6.
  RPS3 activates RELA.
  TNF activates TNFRSF1A.
  TNFRSF1A activates TRADD and the complex of FADD + TRADD.
  TRADD activates TRAF2.
  TRAF2 activates RIPK1.
  RIPK1 activates the complex of TAB1/TAB2 + MAP3K7.
  The complex of FADD + TRADD activates CASP8.
  CASP8 activates CASP3 and CASP7.
  GAPDH group (GAPDH, 123621917 [GAPDH], 123632981 [GAPDH], 123634957 [GAPDH], 123635301 [GAPDH], 123639475 [GAPDH], 123645810 [GAPDH]) activates TRAF2.
  TNFSF10 activates 123626450 [TNFRSF10A_B]/123630454 [TNFRSF10A_B].
  123626450 [TNFRSF10A_B]/123630454 [TNFRSF10A_B] activates FADD.
  FADD activates CASP8.
  FASLG activates FAS.
  FAS activates FADD.
  TMBIM6 inhibits BAK1 and BAX.
  BAX indirectly activates 123620171 [CYC] group (123620171 [CYC], 123638028 [CYC], 123638197 [CYC], 123639916 [CYC], 123643690 [CYC], 123645426 [CYC], 123647359 [CYC], 123650585 [CYC]).
  123620171 [CYC] group activates CASP9.
  CASP9 activates CASP3 and CASP7.
  BAK1 indirectly activates 123620171 [CYC] group.
  123647505 [ABCF2] indirectly inhibits CASP9.
  NLRP3 activates the complex of PYCARD + CASP1.
  NLRP4 activates the complex of PYCARD + CASP1.
  Lipopolysaccharide activates 123641867 [CASP4]/123641987 [CASP4].
  123641867 [CASP4]/123641987 [CASP4] activates CASP1.
  CASP1 activates IL18 and IL1B.

[Genes]
  123621917: glyceraldehyde-3-phosphate dehydrogenase-like [K00134; EC 1.2.1.12]
  123632981: glyceraldehyde-3-phosphate dehydrogenase-like [K00134; EC 1.2.1.12]
  123634957: glyceraldehyde-3-phosphate dehydrogenase-like [K00134; EC 1.2.1.12]
  123635301: glyceraldehyde-3-phosphate dehydrogenase-like isoform X1 [K00134; EC 1.2.1.12]
  123639475: glyceraldehyde-3-phosphate dehydrogenase-like [K00134; EC 1.2.1.12]
  GAPDH (123640124): glyceraldehyde-3-phosphate dehydrogenase [K00134; EC 1.2.1.12]
  123645810: glyceraldehyde-3-phosphate dehydrogenase-like [K00134; EC 1.2.1.12]
  F2 (123642660): prothrombin [K01313; EC 3.4.21.5]
  CASP1 (123641767): caspase-1 isoform X1 [K01370; EC 3.4.22.36]
  BAX (123623846): apoptosis regulator BAX isoform X1 [K02159]
  CASP3 (123638644): caspase-3 isoform X1 [K02187; EC 3.4.22.56]
  FADD (123642797): FAS-associated death domain protein [K02373]
  NFKB1 (123627206): nuclear factor NF-kappa-B p105 subunit isoform X1 [K02580]
  NFKBIB (123624357): NF-kappa-B inhibitor beta [K02581]
  RIPK1 (123638176): receptor-interacting serine/threonine-protein kinase 1 isoform X1 [K02861; EC 2.7.11.1]
  RPS3 (123641023): 40S ribosomal protein S3 [K02985]
  TNF (123631724): tumor necrosis factor [K03156]
  TNFRSF1A (123640135): tumor necrosis factor receptor superfamily member 1A [K03158]
  TRADD (123625188): tumor necrosis factor receptor type 1-associated DEATH domain protein isoform X1 [K03171]
  TRAF2 (123645603): TNF receptor-associated factor 2 isoform X1 [K03173; EC 2.3.2.27]
  TRAF6 (123642600): TNF receptor-associated factor 6 [K03175; EC 2.3.2.27]
  F2R (123648568): proteinase-activated receptor 1 [K03914]
  LPAR1 (123646547): lysophosphatidic acid receptor 1 [K04289]
  LPAR2 (123638322): lysophosphatidic acid receptor 2 [K04291]
  GNA12 (123631510): guanine nucleotide-binding protein subunit alpha-12 [K04346]
  MAPK1 (123626228): mitogen-activated protein kinase 1 [K04371; EC 2.7.11.24]
  MAPK3 (123632778): mitogen-activated protein kinase 3 isoform X1 [K04371; EC 2.7.11.24]
  FOS (123646534): proto-oncogene c-Fos [K04379]
  IL1R1 (123637267): interleukin-1 receptor type 1 [K04386]
  FASLG (123634668): tumor necrosis factor ligand superfamily member 6 [K04389]
  FAS (123649928): tumor necrosis factor receptor superfamily member 6 isoform X1 [K04390]
  RAC1 (123631548): ras-related C3 botulinum toxin substrate 1 [K04392]
  CDC42 (123635868): cell division control protein 42 homolog [K04393]
  123641867: caspase-13-like isoform X1 [K04394; EC 3.4.22.57, 3.4.22.64]
  123641987: LOW QUALITY PROTEIN: caspase-13-like [K04394; EC 3.4.22.57, 3.4.22.64]
  CASP7 (123649678): caspase-7 isoform X1 [K04397; EC 3.4.22.60]
  CASP8 (123643895): caspase-8 isoform X1 [K04398; EC 3.4.22.61]
  CASP9 (123635958): caspase-9 isoform X1 [K04399; EC 3.4.22.62]
  TAB1 (123640344): TGF-beta-activated kinase 1 and MAP3K7-binding protein 1 [K04403]
  TAB2 (123633357): TGF-beta-activated kinase 1 and MAP3K7-binding protein 2 [K04404]
  PAK1 (123642301): serine/threonine-protein kinase PAK 1 [K04409; EC 2.7.11.1]
  PAK2 (123630427): serine/threonine-protein kinase PAK 2 [K04410; EC 2.7.11.1]
  MAP3K7 (123633076): mitogen-activated protein kinase kinase kinase 7 isoform X1 [K04427; EC 2.7.11.25]
  MAPK9 (123621799): mitogen-activated protein kinase 9 isoform X1 [K04440; EC 2.7.11.24]
  MAPK10 (123627295): mitogen-activated protein kinase 10 isoform X1 [K04440; EC 2.7.11.24]
  MAPK8 (123650465): mitogen-activated protein kinase 8 isoform X1 [K04440; EC 2.7.11.24]
  MAPK14 (123632869): mitogen-activated protein kinase 14 isoform X1 [K04441; EC 2.7.11.24]
  MAPK13 (123632871): mitogen-activated protein kinase 13 [K04441; EC 2.7.11.24]
  MAPK12 (123640770): mitogen-activated protein kinase 12 [K04441; EC 2.7.11.24]
  MAPK11 (123640771): mitogen-activated protein kinase 11 isoform X1 [K04441; EC 2.7.11.24]
  JUN (123635592): transcription factor AP-1 [K04448]
  CHUK (123650134): inhibitor of nuclear factor kappa-B kinase subunit alpha isoform X1 [K04467; EC 2.7.11.10]
  RHOA (123623278): transforming protein RhoA [K04513]
  123643616: transforming protein RhoA-like [K04513]
  ROCK1 (123621906): rho-associated protein kinase 1 [K04514; EC 2.7.11.39]
  IL1B (123637166): interleukin-1 beta [K04519]
  GNA13 (123650582): guanine nucleotide-binding protein subunit alpha-13 isoform X1 [K04639]
  TNFSF10 (123630266): tumor necrosis factor ligand superfamily member 10 [K04721]
  123626450: tumor necrosis factor receptor superfamily member 10B-like isoform X1 [K04722]
  123630454: tumor necrosis factor receptor superfamily member 10A-like isoform X1 [K04722]
  MYD88 (123627174): myeloid differentiation primary response protein MyD88 [K04729]
  IRAK1 (123628474): interleukin-1 receptor-associated kinase 1 [K04730; EC 2.7.11.1]
  IRAK4 (123639836): interleukin-1 receptor-associated kinase 4 isoform X1 [K04733; EC 2.7.11.1]
  NFKBIA (123650127): NF-kappa-B inhibitor alpha [K04734]
  RELA (123641353): transcription factor p65 isoform X1 [K04735]
  TIRAP (123641582): toll-interleukin 1 receptor (TIR) domain-containing adaptor protein [K05403]
  IL6 (123646908): interleukin-6 [K05405]
  IL18 (123641690): interleukin-18 [K05482]
  BAIAP2 (123650678): brain-specific angiogenesis inhibitor 1-associated protein 2 isoform X1 [K05627]
  ACTB (123631525): actin, cytoplasmic 1 [K05692]
  ACTG1 (123650686): actin, cytoplasmic 2 [K05692]
  PTPN6 (123640090): tyrosine-protein phosphatase non-receptor type 6 isoform X1 [K05697; EC 3.1.3.48]
  TJP1 (123645034): tight junction protein ZO-1 isoform X1 [K05701]
  FYN (123633175): tyrosine-protein kinase Fyn isoform X1 [K05703; EC 2.7.10.2]
  SRC (123622361): proto-oncogene tyrosine-protein kinase Src [K05704; EC 2.7.10.2]
  ITGB1 (123626683): integrin beta-1 isoform X1 [K05719]
  PAK3 (123628850): serine/threonine-protein kinase PAK 3 isoform X1 [K05733; EC 2.7.11.1]
  WASF2 (123634333): wiskott-Aldrich syndrome protein family member 2 [K05748]
  CYFIP2 (123638021): cytoplasmic FMR1-interacting protein 2 [K05749]
  CYFIP1 (123644820): cytoplasmic FMR1-interacting protein 1 isoform X1 [K05749]
  NCKAP1L (123639685): nck-associated protein 1-like [K05750]
  NCKAP1 (123643912): nck-associated protein 1 isoform X1 [K05750]
  BRK1 (123623059): protein BRICK1 [K05752]
  123648095: chromosome 3 open reading frame 10 [K05752]
  WASF1 (123633157): wiskott-Aldrich syndrome protein family member 1 [K05753]
  ARPC5 (123627032): actin-related protein 2/3 complex subunit 5 [K05754]
  ARPC5L (123646053): actin-related protein 2/3 complex subunit 5-like protein isoform X1 [K05754]
  ARPC4 (123623074): actin-related protein 2/3 complex subunit 4 isoform X1 [K05755]
  ARPC3 (123626065): actin-related protein 2/3 complex subunit 3 [K05756]
  123636875: actin-related protein 2/3 complex subunit 3-like [K05756]
  ARPC1B (123631571): actin-related protein 2/3 complex subunit 1B [K05757]
  ARPC1A (123631573): actin-related protein 2/3 complex subunit 1A [K05757]
  ARPC2 (123643505): actin-related protein 2/3 complex subunit 2 [K05758]
  WASF3 (123648988): wiskott-Aldrich syndrome protein family member 3 isoform X1 [K06083]
  CLDN5 (123626263): claudin-5 [K06087]
  CLDN23 (123626467): claudin-23 [K06087]
  CLDN2 (123628286): claudin-2 [K06087]
  CLDN34 (123628601): claudin-34 [K06087]
  123629082: LOW QUALITY PROTEIN: claudin-34-like [K06087]
  CLDN18 (123629535): claudin-18 [K06087]
  CLDN11 (123630257): claudin-11 [K06087]
  CLDN1 (123630386): claudin-1 [K06087]
  CLDN14 (123630729): claudin-14 [K06087]
  CLDN15 (123631662): claudin-15 [K06087]
  CLDN9 (123632283): claudin-9 [K06087]
  CLDN6 (123632284): claudin-6 [K06087]
  CLDN3 (123632626): claudin-3 [K06087]
  CLDN4 (123632627): claudin-4 [K06087]
  CLDN20 (123633400): claudin-20 [K06087]
  CLDN19 (123634276): claudin-19 [K06087]
  CLDN22 (123638662): claudin-22 [K06087]
  123638663: putative claudin-24 [K06087]
  CLDN25 (123641928): putative claudin-25 [K06087]
  CLDN16 (123641951): LOW QUALITY PROTEIN: claudin-16 [K06087]
  CLDN17 (123642641): claudin-17 [K06087]
  CLDN8 (123642648): claudin-8 [K06087]
  123644335: uncharacterized protein LOC123644335 [K06087]
  CLDN12 (123647140): claudin-12 [K06087]
  CLDN7 (123650858): claudin-7 [K06087]
  OCLN (123648628): occludin [K06088]
  HCLS1 (123630496): hematopoietic lineage cell-specific protein [K06106]
  CTTN (123642794): src substrate cortactin isoform X1 [K06106]
  123647505: ATP-binding cassette, subfamily F, member 2 [K06185]
  ABL1 (123646592): tyrosine-protein kinase ABL1 isoform X1 [K06619; EC 2.7.10.2]
  123643379: LOW QUALITY PROTEIN: uncharacterized protein LOC123643379 [K06856]
  123643441: immunoglobulin gamma-1 heavy chain-like [K06856]
  123643449: immunoglobulin delta heavy chain-like [K06856]
  123643456: immunoglobulin epsilon heavy chain-like [K06856]
  123643464: uncharacterized protein LOC123643464 [K06856]
  IKBKB (123626609): inhibitor of nuclear factor kappa-B kinase subunit beta isoform X1 [K07209; EC 2.7.11.10]
  IKBKG (123628501): NF-kappa-B essential modulator isoform X1 [K07210]
  PTPN11 (123626029): tyrosine-protein phosphatase non-receptor type 11 isoform X1 [K07293; EC 3.1.3.48]
  NCK1 (123629487): cytoplasmic protein NCK1 isoform X1 [K07365]
  TUBAL3 (123623040): LOW QUALITY PROTEIN: tubulin alpha chain-like 3 [K07374]
  123626156: tubulin alpha-3 chain isoform X1 [K07374]
  123626246: tubulin alpha-3 chain-like [K07374]
  123626964: tubulin alpha-8 chain-like [K07374]
  TUBA8 (123640169): tubulin alpha-8 chain [K07374]
  TUBA1C (123640420): tubulin alpha-1C chain [K07374]
  123640422: tubulin alpha-1A chain [K07374]
  123640424: tubulin alpha-1B chain [K07374]
  TUBA4A (123643981): tubulin alpha-4A chain [K07374]
  TUBB6 (123621824): tubulin beta-6 chain [K07375]
  TUBB1 (123622324): tubulin beta-1 chain [K07375]
  TUBB (123631697): tubulin beta chain [K07375]
  TUBB4A (123635959): tubulin beta-4A chain [K07375]
  TUBB2A (123638178): tubulin beta-2A chain [K07375]
  123638179: tubulin beta-2B chain [K07375]
  123638764: tubulin beta-1 chain-like [K07375]
  TUBB4B (123645993): tubulin beta-4B chain [K07375]
  ARHGEF12 (123641456): rho guanine nucleotide exchange factor 12 isoform X1 [K07532]
  RAB1A (123636982): ras-related protein Rab-1A [K07874]
  ARL17A (123620563): LOW QUALITY PROTEIN: ADP-ribosylation factor-like 17-like [K07937]
  ARF1 (123649125): ADP-ribosylation factor 1 [K07937]
  ARF6 (123649488): ADP-ribosylation factor 6 [K07941]
  EZR (123633419): ezrin isoform X1 [K08007]
  LPAR5 (123640118): lysophosphatidic acid receptor 5 [K08390]
  123620171: cytochrome c [K08738]
  123638028: cytochrome c [K08738]
  123638197: cytochrome c [K08738]
  123639916: cytochrome c [K08738]
  123643690: cytochrome c [K08738]
  123645426: cytochrome c [K08738]
  123647359: cytochrome c [K08738]
  123650585: cytochrome c [K08738]
  CXCL8 (123624520): interleukin-8 [K10030]
  TLR4 (123646094): toll-like receptor 4 [K10160]
  TLR5 (123627502): toll-like receptor 5 [K10168]
  MYH14 (123623787): myosin-14 isoform X1 [K10352]
  MYH11 (123632413): myosin-11 isoform X1 [K10352]
  MYH9 (123639309): myosin-9 [K10352]
  MYH10 (123650937): myosin-10 [K10352]
  MYO1D (123620324): unconventional myosin-Id [K10356]
  MYO1C (123620694): unconventional myosin-Ic isoform X1 [K10356]
  MYO1E (123623362): unconventional myosin-Ie [K10356]
  MYO1H (123625977): unconventional myosin-Ih [K10356]
  MYO1F (123635692): unconventional myosin-If isoform X1 [K10356]
  MYO1A (123639622): unconventional myosin-Ia [K10356]
  MYO1B (123644019): unconventional myosin-Ib isoform X1 [K10356]
  MYO1G (123647125): unconventional myosin-Ig [K10356]
  MYO5B (123621942): unconventional myosin-Vb isoform X1 [K10357]
  MYO5A (123622802): unconventional myosin-Va isoform X1 [K10357]
  MYO5C (123622828): unconventional myosin-Vc isoform X1 [K10357]
  MYO6 (123633011): unconventional myosin-VI [K10358]
  NUCLEOLIN (123643852): nucleolin [K11294]
  ARHGEF1 (123624056): rho guanine nucleotide exchange factor 1 isoform X1 [K12330]
  ARHGEF11 (123634124): rho guanine nucleotide exchange factor 11 isoform X1 [K12331]
  MYO10 (123648611): unconventional myosin-X [K12559]
  ARHGEF2 (123634083): rho guanine nucleotide exchange factor 2 isoform X1 [K12791]
  PYCARD (123632689): apoptosis-associated speck-like protein containing a CARD [K12799]
  NLRP3 (123649353): NACHT, LRR and PYD domains-containing protein 3 isoform X1 [K12800]
  NHERF1 (123650759): Na(+)\/H(+) exchange regulatory cofactor NHE-RF1 [K13365]
  SEC24D (123627698): protein transport protein Sec24D [K14007]
  SEC24B (123627744): protein transport protein Sec24B isoform X1 [K14007]
  SEC24A (123637785): protein transport protein Sec24A isoform X1 [K14007]
  SEC24C (123650288): protein transport protein Sec24C isoform X1 [K14007]
  BAK1 (123632819): bcl-2 homologous antagonist/killer [K14021]
  ACTR2 (123636985): actin-related protein 2 [K17260]
  ROCK2 (123636599): rho-associated protein kinase 2 isoform X1 [K17388; EC 2.7.11.39]
  CYTH1 (123620606): cytohesin-1 isoform X1 [K18441]
  CYTH2 (123623870): cytohesin-2 [K18441]
  CYTH3 (123631542): cytohesin-3 isoform X1 [K18441]
  CYTH4 (123639292): cytohesin-4 [K18441]
  ACTR3 (123643747): actin-related protein 3 [K18584]
  ACTR3B (123647054): actin-related protein 3B isoform X1 [K18584]
  WIPF2 (123620864): WAS/WASL-interacting protein family member 2 isoform X1 [K19475]
  WIPF1 (123643412): LOW QUALITY PROTEIN: WAS/WASL-interacting protein family member 1 [K19475]
  WIPF3 (123646986): WAS/WASL-interacting protein family member 3 [K19475]
  NCK2 (123637289): cytoplasmic protein NCK2 [K19862]
  BAIAP2L1 (123631560): brain-specific angiogenesis inhibitor 1-associated protein 2-like protein 1 isoform X1 [K20127]
  TMED10 (123646553): transmembrane emp24 domain-containing protein 10 [K20352]
  TMBIM6 (123640402): Bax inhibitor 1 [K21889]
  NLRP4 (123624281): NACHT, LRR and PYD domains-containing protein 4 [K22265]
  WASL (123647694): neural Wiskott-Aldrich syndrome protein [K23612]
  123625117: abl interactor 1 [K23649]

Name of this pathway: Pathogenic Escherichia coli infection - Lemur catta (Ring-tailed lemur)
KEGG pathway lcat05130
Class: Human Diseases > Infectious disease: bacterial
